AMP biosynthesis via salvage pathway in Streptomyces kaniharaensis

Class: Purine metabolism. Proteins placed by automatic annotation (unreviewed entries).

Sub-pathway: AMP from ADP
Step 1 of 1: adenylate kinase (EC 2.7.4.3). Genes: adk (F7Q99_10320, A0A6N7KRN4)
  AMP + ATP = 2 ADP [RHEA:12973]

Sub-pathway: AMP from adenine
Step 1 of 1: adenine phosphoribosyltransferase (EC 2.4.2.7). Genes: apt (F7Q99_03685, A0A6N7KMN6)
  AMP + diphosphate = 5-phospho-alpha-D-ribose 1-diphosphate + adenine [RHEA:16609]
